# O-Antigen nucleotide sugar biosynthesis - Marinomonas sp. MWYL1
KEGG pathway mmw00541
Organism: Marinomonas sp. MWYL1 (Prokaryotes > Bacteria > other Gammaproteobacteria > Marinomonas)
Genes are placed on KEGG's reference pathway by orthology. The organism may not use every step.
Class: Metabolism > Glycan biosynthesis and metabolism

## ADP-LDmanHep biosynthesis, sedoheptulose-7P => ADP-LDmanHep (module M00064, complete in this genome)
1. Sedoheptulose 7-phosphate <=> D-glycero-beta-D-manno-Heptose 7-phosphate (R05645, EC 5.3.1.28). Catalysed by D-sedoheptulose 7-phosphate isomerase: Mmwyl1_2396.
2. D-glycero-beta-D-manno-Heptose 7-phosphate => D-glycero-beta-D-manno-Heptose 1,7-bisphosphate. ATP + D-glycero-beta-D-manno-Heptose 7-phosphate <=> ADP + D-glycero-beta-D-manno-Heptose 1,7-bisphosphate (R05646, EC 2.7.1.167). Catalysed by D-beta-D-heptose 7-phosphate kinase / D-beta-D-heptose 1-phosphate adenosyltransferase: Mmwyl1_3475.
3. D-glycero-beta-D-manno-Heptose 1,7-bisphosphate => D-glycero-beta-D-manno-Heptose 1-phosphate. D-glycero-beta-D-manno-Heptose 1,7-bisphosphate + H2O <=> D-glycero-beta-D-manno-Heptose 1-phosphate + Orthophosphate (R05647, EC 3.1.3.82). Catalysed by D-glycero-D-manno-heptose 1,7-bisphosphate phosphatase: Mmwyl1_0011.
4. D-glycero-beta-D-manno-Heptose 1-phosphate => ADP-D-glycero-beta-D-manno-heptose. ATP + D-glycero-beta-D-manno-Heptose 1-phosphate <=> Diphosphate + ADP-D-glycero-beta-D-manno-heptose (R05644, EC 2.7.7.70). Catalysed by D-beta-D-heptose 7-phosphate kinase / D-beta-D-heptose 1-phosphate adenosyltransferase: Mmwyl1_3475.
5. ADP-D-glycero-beta-D-manno-heptose <=> ADP-L-glycero-beta-D-manno-heptose (R05176, EC 5.1.3.20). Catalysed by ADP-L-glycero-D-manno-heptose 6-epimerase: Mmwyl1_3477.

## UDP-ManNAc3NAcA biosynthesis, UDP-GlcNAc => UDP-ManNAc3NAcA (module M01035, complete in this genome)
1. UDP-N-acetyl-alpha-D-glucosamine => UDP-N-acetyl-2-amino-2-deoxy-D-glucuronate. UDP-N-acetyl-alpha-D-glucosamine + 2 NAD+ + H2O <=> UDP-N-acetyl-2-amino-2-deoxy-D-glucuronate + 2 NADH + 2 H+ (R00421, EC 1.1.1.136). Catalysed by UDP-N-acetyl-D-glucosamine/UDP-N-acetyl-D-galactosamine dehydrogenase: Mmwyl1_0821.
2. UDP-N-acetyl-2-amino-2-deoxy-D-glucuronate => UDP-2-acetamido-2-deoxy-alpha-D-ribo-hex-3-uluronate. UDP-N-acetyl-2-amino-2-deoxy-D-glucuronate + NAD+ <=> UDP-2-acetamido-2-deoxy-alpha-D-ribo-hex-3-uluronate + NADH + H+ (R10140, EC 1.1.1.335). Catalysed by UDP-N-acetyl-2-amino-2-deoxyglucuronate dehydrogenase: Mmwyl1_0822.
3. UDP-2-acetamido-2-deoxy-alpha-D-ribo-hex-3-uluronate => UDP-2-acetamido-3-amino-2,3-dideoxy-alpha-D-glucuronate. UDP-2-acetamido-2-deoxy-alpha-D-ribo-hex-3-uluronate + L-Glutamate <=> UDP-2-acetamido-3-amino-2,3-dideoxy-alpha-D-glucuronate + 2-Oxoglutarate (R10141, EC 2.6.1.98). Catalysed by UDP-2-acetamido-2-deoxy-ribo-hexuluronate aminotransferase: Mmwyl1_0824.
4. UDP-2-acetamido-3-amino-2,3-dideoxy-alpha-D-glucuronate => UDP-2,3-diacetamido-2,3-dideoxy-alpha-D-glucuronate. Acetyl-CoA + UDP-2-acetamido-3-amino-2,3-dideoxy-alpha-D-glucuronate <=> CoA + UDP-2,3-diacetamido-2,3-dideoxy-alpha-D-glucuronate (R10100, EC 2.3.1.201). Catalysed by UDP-2-acetamido-3-amino-2,3-dideoxy-glucuronate N-acetyltransferase: Mmwyl1_0823.
5. UDP-2,3-diacetamido-2,3-dideoxy-alpha-D-glucuronate <=> UDP-2,3-diacetamido-2,3-dideoxy-alpha-D-mannuronate (R09600, EC 5.1.3.23). Catalysed by UDP-GlcNAc3NAcA epimerase: Mmwyl1_0835.

## CMP-KDO biosynthesis, ribulose-5P => CMP-KDO (module M00063, complete in this genome)
1. D-Ribulose 5-phosphate <=> D-Arabinose 5-phosphate. D-Arabinose 5-phosphate <=> D-Ribulose 5-phosphate (R01530, EC 5.3.1.13). Catalysed by arabinose-5-phosphate isomerase: Mmwyl1_1123.
2. D-Arabinose 5-phosphate => 3-Deoxy-D-manno-octulosonate 8-phosphate. 3-Deoxy-D-manno-octulosonate 8-phosphate + Orthophosphate <=> Phosphoenolpyruvate + D-Arabinose 5-phosphate + H2O (R03254, EC 2.5.1.55). Catalysed by 2-dehydro-3-deoxyphosphooctonate aldolase (KDO 8-P synthase): Mmwyl1_1124.
3. 3-Deoxy-D-manno-octulosonate 8-phosphate => 3-Deoxy-D-manno-octulosonate. 3-Deoxy-D-manno-octulosonate 8-phosphate + H2O <=> 3-Deoxy-D-manno-octulosonate + Orthophosphate (R03350, EC 3.1.3.45). Catalysed by 3-deoxy-D-manno-octulosonate 8-phosphate phosphatase (KDO 8-P phosphatase): Mmwyl1_1125.
4. 3-Deoxy-D-manno-octulosonate => CMP-3-deoxy-D-manno-octulosonate. CTP + 3-Deoxy-D-manno-octulosonate <=> Diphosphate + CMP-3-deoxy-D-manno-octulosonate (R03351, EC 2.7.7.38). Catalysed by 3-deoxy-manno-octulosonate cytidylyltransferase (CMP-KDO synthetase): Mmwyl1_1126.

## dTDP-L-Rha biosynthesis, Glc-1P => dTDP-L-Rha (module M00793, complete in this genome)
1. D-Glucose 1-phosphate => dTDP-glucose. dTTP + D-Glucose 1-phosphate <=> Diphosphate + dTDP-glucose (R02328, EC 2.7.7.24). Catalysed by glucose-1-phosphate thymidylyltransferase: Mmwyl1_0838.
2. dTDP-glucose => dTDP-4-oxo-6-deoxy-D-glucose. dTDP-glucose <=> dTDP-4-oxo-6-deoxy-D-glucose + H2O (R06513, EC 4.2.1.46). Catalysed by dTDP-glucose 4,6-dehydratase: Mmwyl1_0837.
3. dTDP-4-oxo-6-deoxy-D-glucose <=> dTDP-4-dehydro-beta-L-rhamnose (R06514, EC 5.1.3.13). Catalysed by dTDP-4-dehydrorhamnose 3,5-epimerase: Mmwyl1_0839.
4. dTDP-4-dehydro-beta-L-rhamnose => dTDP-L-rhamnose. dTDP-L-rhamnose + NADP+ <=> dTDP-4-dehydro-beta-L-rhamnose + NADPH + H+ (R02777, EC 1.1.1.133). Catalysed by dTDP-4-dehydrorhamnose reductase: Mmwyl1_0840, Mmwyl1_3502.

## UDP-QuiNAc biosynthesis, UDP-GlcNAc => UDP-QuiNAc (module M01009, complete in this genome)
1. UDP-N-acetyl-alpha-D-glucosamine => UDP-2-acetamido-4-dehydro-2,6-dideoxyglucose. UDP-N-acetyl-alpha-D-glucosamine <=> UDP-2-acetamido-4-dehydro-2,6-dideoxyglucose + H2O (R10266, EC 4.2.1.135). Catalysed by UDP-N-acetylglucosamine 4,6-dehydratase: Mmwyl1_0813.
2. UDP-2-acetamido-4-dehydro-2,6-dideoxyglucose => UDP-2-acetamido-2,6-dideoxy-alpha-D-glucose. UDP-2-acetamido-4-dehydro-2,6-dideoxyglucose + NADPH + H+ <=> UDP-2-acetamido-2,6-dideoxy-alpha-D-glucose + NADP+ (R12556, EC 1.1.1.426). Catalysed by UDP-N-acetyl-alpha-D-quinovosamine dehydrogenase: Mmwyl1_0811. Alternatively: UDP-2-acetamido-4-dehydro-2,6-dideoxyglucose + NADH + H+ <=> UDP-2-acetamido-2,6-dideoxy-alpha-D-glucose + NAD+ (R12760, EC 1.1.1.426). Catalysed by UDP-N-acetyl-alpha-D-quinovosamine dehydrogenase: Mmwyl1_0811.

## UDP-ManNAcA biosynthesis, UDP-GlcNAc => UDP-ManNAcA (module M01014, complete in this genome)
1. UDP-N-acetyl-alpha-D-glucosamine <=> UDP-N-acetyl-D-mannosamine (R00420, EC 5.1.3.14). Catalysed by UDP-N-acetylglucosamine 2-epimerase (non-hydrolysing): Mmwyl1_0801.
2. UDP-N-acetyl-D-mannosamine => UDP-N-acetyl-D-mannosaminouronate. UDP-N-acetyl-D-mannosamine + 2 NAD+ + H2O <=> UDP-N-acetyl-D-mannosaminouronate + 2 NADH + 2 H+ (R03317, EC 1.1.1.336). Catalysed by UDP-N-acetyl-D-mannosaminuronic acid dehydrogenase: Mmwyl1_0802.

## GDP-DDmanHep biosynthesis, sedoheptulose-7P => GDP-DDmanHep (module M01028, partly present)
1. Sedoheptulose 7-phosphate <=> D-glycero-alpha-D-manno-Heptose 7-phosphate (R09769, EC 5.3.1.28). Catalysed by D-sedoheptulose 7-phosphate isomerase: Mmwyl1_2396.
2. D-glycero-alpha-D-manno-Heptose 7-phosphate => D-glycero-alpha-D-manno-Heptose 1,7-bisphosphate. Reaction R09770. No gene is listed for this step.
3. D-glycero-alpha-D-manno-Heptose 1,7-bisphosphate => D-glycero-alpha-D-manno-Heptose 1-phosphate. D-glycero-alpha-D-manno-Heptose 1,7-bisphosphate + H2O <=> D-glycero-alpha-D-manno-Heptose 1-phosphate + Orthophosphate (R09771, EC 3.1.3.83). Catalysed by D-glycero-D-manno-heptose 1,7-bisphosphate phosphatase: Mmwyl1_0011.
4. D-glycero-alpha-D-manno-Heptose 1-phosphate => GDP-D-glycero-alpha-D-manno-heptose. Reaction R09772. No gene is listed for this step.

## Further reactions
* UDP-N-acetyl-alpha-D-glucosamine => UDP-2-acetamido-2,6-dideoxy-beta-L-arabino-hexos-4-ulose. UDP-N-acetyl-alpha-D-glucosamine <=> UDP-2-acetamido-2,6-dideoxy-beta-L-arabino-hexos-4-ulose + H2O (R09697, EC 4.2.1.115). Catalysed by UDP-N-acetylglucosamine 4,6-dehydratase: Mmwyl1_3560.
* UDP-glucose => UDP-glucuronate. UDP-glucose + H2O + 2 NAD+ <=> UDP-glucuronate + 2 NADH + 2 H+ (R00286, EC 1.1.1.22). Catalysed by UDPglucose 6-dehydrogenase: Mmwyl1_0800, Mmwyl1_3483.
* Pseudaminic acid => CMP-pseudaminic acid. Pseudaminic acid + CTP <=> CMP-pseudaminic acid + Diphosphate (R09843, EC 2.7.7.81). Catalysed by pseudaminic acid cytidylyltransferase: Mmwyl1_3562.
* CDP-4-dehydro-6-deoxy-D-glucose => CDP-4-dehydro-3,6-dideoxy-D-glucose. CDP-4-dehydro-3,6-dideoxy-D-glucose + NAD+ + H2O <=> CDP-4-dehydro-6-deoxy-D-glucose + NADH + H+ (R03391, EC 1.17.1.1). Catalysed by CDP-4-dehydro-6-deoxyglucose reductase, E3: Mmwyl1_3992.
* CDP-4-dehydro-6-deoxy-D-glucose => CDP-4-dehydro-3,6-dideoxy-D-glucose. CDP-4-dehydro-3,6-dideoxy-D-glucose + NADP+ + H2O <=> CDP-4-dehydro-6-deoxy-D-glucose + NADPH + H+ (R03392, EC 1.17.1.1). Catalysed by CDP-4-dehydro-6-deoxyglucose reductase, E3: Mmwyl1_3992.
* UDP-N-acetyl-D-galactosamine => UDP-N-acetyl-D-galactosaminuronic acid. UDP-N-acetyl-D-galactosamine + 2 NAD+ + H2O <=> UDP-N-acetyl-D-galactosaminuronic acid + 2 NADH + 2 H+ (R06894, EC 1.1.1.-). Catalysed by UDP-N-acetyl-D-glucosamine/UDP-N-acetyl-D-galactosamine dehydrogenase: Mmwyl1_0821.
* dTDP-4-oxo-6-deoxy-D-glucose => dTDP-4-amino-4,6-dideoxy-D-galactose. dTDP-4-amino-4,6-dideoxy-D-galactose + 2-Oxoglutarate <=> dTDP-4-oxo-6-deoxy-D-glucose + L-Glutamate (R04438, EC 2.6.1.59). Catalysed by dTDP-4-amino-4,6-dideoxygalactose transaminase: Mmwyl1_0832.
* D-Mannose 1-phosphate <=> GDP-mannose. GTP + D-Mannose 1-phosphate <=> Diphosphate + GDP-mannose (R00885, EC 2.7.7.13). Catalysed by mannose-1-phosphate guanylyltransferase: Mmwyl1_0820.
* D-Glucose 1-phosphate <=> UDP-glucose. UTP + D-Glucose 1-phosphate <=> Diphosphate + UDP-glucose (R00289, EC 2.7.7.9). Catalysed by UTP--glucose-1-phosphate uridylyltransferase: Mmwyl1_3531.
* N-Acetyl-alpha-D-glucosamine 1-phosphate => UDP-N-acetyl-alpha-D-glucosamine. UTP + N-Acetyl-alpha-D-glucosamine 1-phosphate <=> Diphosphate + UDP-N-acetyl-alpha-D-glucosamine (R00416, EC 2.7.7.23). Catalysed by bifunctional UDP-N-acetylglucosamine pyrophosphorylase / glucosamine-1-phosphate N-acetyltransferase: Mmwyl1_0771.

## Modules complete in this genome
* CMP-KDO biosynthesis, ribulose-5P => CMP-KDO (M00063)
* ADP-LDmanHep biosynthesis, sedoheptulose-7P => ADP-LDmanHep (M00064)
* dTDP-L-Rha biosynthesis, Glc-1P => dTDP-L-Rha (M00793)
* UDP-ManNAc3NAcA biosynthesis, UDP-GlcNAc => UDP-ManNAc3NAcA (M01035)
* UDP-QuiNAc biosynthesis, UDP-GlcNAc => UDP-QuiNAc (M01009)
* UDP-ManNAcA biosynthesis, UDP-GlcNAc => UDP-ManNAcA (M01014)
